Protoheme biosynthesis in Cryptococcus amylolentus CBS 6039

Class: Porphyrin-containing compound metabolism. Proteins placed by automatic annotation (unreviewed entries).

Sub-pathway: protoheme from protoporphyrin-IX
Step 1 of 1: protoporphyrin ferrochelatase (EC 4.98.1.1). Genes: L202_03076 (A0A1E3HXC6)
  heme b + 2 H(+) = protoporphyrin IX + Fe(2+) [RHEA:22584]
